A KEGG organism pathway
Organism: Monodelphis domestica (gray short-tailed opossum) (Eukaryotes > Animals > Mammals > Didelphimorphia)
Projected from a reference pathway through KEGG orthologs, so not all of it need apply to this organism.

[Interactions and regulation (reference wiring, genes placed by orthology)]
  PDGFRA activates PIK3CA group (PIK3CA, PIK3CB, PIK3CD, PIK3R5, PIK3R1, PIK3R2, PIK3R3) and GRB2.
  GRB2 activates SOS2/SOS1.
  SOS2/SOS1 activates HRAS group (HRAS, KRAS, NRAS, 100022523 [NRAS]).
  HRAS group activates RAF1.
  RAF1 activates MAP2K1/MAP2K2 by phosphorylation.
  MAP2K1/MAP2K2 activates MAPK3/MAPK1 by phosphorylation.
  MAPK3/MAPK1 activates ELK1.
  PIK3CA group activates Phosphatidylinositol-3,4,5-trisphosphate.
  Phosphatidylinositol-3,4,5-trisphosphate activates AKT2/AKT1/AKT3.
  AKT2/AKT1/AKT3 activates IKBKG/CHUK/IKBKB by phosphorylation.
  AKT2/AKT1/AKT3 inhibits the complex of TSC2 + TSC1.
  The complex of TSC2 + TSC1 inhibits RHEB.
  RHEB activates MTOR.
  MTOR inhibits EIF4EBP1 by phosphorylation.
  MTOR activates RPS6KB1/RPS6KB2/100011566 [RPS6KB] by phosphorylation.
  IKBKG/CHUK/IKBKB indirectly activates NFKB1/RELA.
  EGFR activates GRB2.
  EGFR indirectly activates PIK3CA group.
  TNF activates TNFRSF1A.
  TNFRSF1A activates the complex of RIPK1 + TRADD + TRAF5 + TRAF2.
  The complex of RIPK1 + TRADD + TRAF5 + TRAF2 activates CHUK/IKBKB/IKBKG.
  CHUK/IKBKB/IKBKG phosphorylates NFKBIA.
  NFKBIA dissociates from NFKB1/RELA.
  NFKB1/RELA induces expression of 103093665 [CCL2], CCL5, IL8 and IL6.
  The complex of ITGAV + ITGB3 activates SRC.
  SRC activates RAC1/RAC2/RAC3.
  RAC1/RAC2/RAC3 inhibits RHOA.
  CGAS activates Cyclic GMP-AMP.
  Cyclic GMP-AMP activates STING1.
  IRF3 induces expression of IFN3 group (IFN3, IFN7, IFN4, IFN2, 100021368 [IFNA], 100021419 [IFNA], 100021467 [IFNA]) and IFNB1.
  IL1B activates IL1R1.
  IL1R1 indirectly activates CHUK/IKBKB/IKBKG.
  GNB1 group (GNB1, GNB2, GNB3, GNB4, GNB5, GNG3, GNG4, GNG5, GNG7, GNG8, GNG10, GNG14, GNG12, GNG13, GNGT2) activates PIK3CA group.
  AKT2/AKT1/AKT3 activates CHUK/IKBKB/IKBKG by phosphorylation.
  GNAQ/GNA11 activates PLCB3 group (PLCB3, PLCB1, PLCB2, PLCB4).
  PLCB3 group activates D-myo-Inositol 1,4,5-trisphosphate and Diacylglycerol.
  D-myo-Inositol 1,4,5-trisphosphate activates ITPR1/ITPR2/ITPR3.
  Calcium cation activates CALM1 group (CALM1, CALM3, CALML4, CALM2, 100015722 [CALM], 100022649 [CALM]).
  CALM1 group binds PPP3CB group (PPP3CB, PPP3CA, PPP3CC, PPP3R1).
  PPP3CB group activates NFATC3 group (NFATC3, NFATC1, NFATC4, NFAT5, NFATC2) by dephosphorylation.
  NFATC3 group induces expression of IL8 and PTGS2.
  PTGS2 indirectly activates Prostaglandin E2.
  Prostaglandin E2 activates PTGER1 group (PTGER1, PTGER2, PTGER3, PTGER4, 103105351 [PTGER3]).
  PTGER1 group activates GNAS/100029582 [GNAS], GNAI1 group (GNAI1, GNAI3, GNAI2, GNAO1) and GNB1 group.
  PIK3CA group indirectly activates AKT2/AKT1/AKT3.
  AKT2/AKT1/AKT3 inhibits GSK3B.
  GSK3B inhibits CTNNB1.
  CTNNB1 induces expression of CCND1 and MYC.
  GNAI1 group inhibits ADCY1 group (ADCY1, ADCY2, ADCY3, ADCY4, ADCY5, ADCY7, ADCY8, ADCY9).
  ADCY1 group indirectly activates PRKACB/PRKACA/100032298 [PKA].
  PRKACB/PRKACA/100032298 [PKA] indirectly activates CTNNB1.
  GNAS/100029582 [GNAS] activates ADCY1 group.
  GNA12/GNA13 activates ARHGEF11/ARHGEF12/AKAP13.
  ARHGEF11/ARHGEF12/AKAP13 activates RHOA.
  RHOA activates ROCK1/ROCK2.
  ROCK1/ROCK2 activates CTNNB1.
  IL6 activates IL6R.
  IL6R activates JAK1.
  JAK1 activates STAT3.
  STAT3 induces expression of CCND1, PTGS2 and VEGFA.
  GNB1 group activates PLCB3 group.
  GNB1 group indirectly activates RHOA.
  RHOA indirectly activates MAP2K6.
  MAP2K6 activates MAPK12 group (MAPK12, MAPK11, MAPK14, MAPK13).
  MAPK12 group indirectly activates CREB1 group (CREB1, ATF2, ATF4, CREB3L1, CREB3L2, CREB3L4, CREB3L3, CREB3, CREB5, ATF6B).
  CXCL12 activates CXCR4.
  CXCR4 activates GNB1 group.
  PRKACB/PRKACA/100032298 [PKA] activates CREB1 group.
  Calcium cation activates PRKCA/PRKCB.
  PRKCA/PRKCB indirectly activates PTK2B.
  PTK2B activates the complex of PTK2 + CRK/CRKL + PXN.
  IL10RA/IL10RB activates JAK1.
  The complex of TAP1 group (TAP1, 100026215 [ABCB3], 100026438 [ABCB3], 100026571 [ABCB3]) + TAPBP binds the complex of PDIA3 + CALR/100019508 [CALR].
  The complex of PDIA3 + CALR/100019508 [CALR] binds MHC-I group (MHC-I, Mhc-1, MODO-UM, MODO-UE, MODO-UJ, MODO-UI, Modo-UA, MODO-UK, MHC-1, MODO-UG, MODO-UB, MODO-UC, Modo-UT5, Modo-UT6, 103093835 [MHC1], Modo-UT9, Modo-UT10, 103094634 [MHC1], 103095253 [MHC1], Modo-UT15, 103103471 [MHC1], 103106169 [MHC1], Modo-UT3, 107651120 [MHC1], 107651418 [MHC1]).
  MHC-I group binds B2M.
  CDKN2A inhibits MDM2/103092862 [MDM2].
  MDM2/103092862 [MDM2] inhibits TP53.
  TP53 induces expression of CDKN1A.
  CDKN1A inhibits the complex of CDK6 + CCND1.
  The complex of CDK6 + CCND1 phosphorylates RB1.
  RB1 dissociates from E2F1/E2F2/E2F3.
  CCL5 activates CCR1 group (CCR1, CCR3, 100023438 [CCR5], 100029731 [CCR5], 100030002 [CCR5]).
  CDKN2A inhibits the complex of CDK6 + CCND1.
  TNFRSF1A binds TRADD.
  TRADD activates FADD.
  FADD activates CASP18/CASP8.
  CASP18/CASP8 activates BID and CASP3/654275 [CASP3].
  BID activates BAX and BAK1.
  BAK1 activates CYCS/100026811 [CYC].
  CYCS/100026811 [CYC] activates CASP9.
  CASP9 activates CASP3/654275 [CASP3].
  BAX activates CYCS/100026811 [CYC].

[Genes]
  PIK3CA (100010412): phosphatidylinositol-4,5-bisphosphate 3-kinase catalytic subunit alpha [K00922; EC 2.7.1.153]
  PIK3CB (100017332): phosphatidylinositol-4,5-bisphosphate 3-kinase catalytic subunit beta [K00922; EC 2.7.1.153]
  PIK3CD (100024769): phosphatidylinositol-4,5-bisphosphate 3-kinase catalytic subunit delta [K00922; EC 2.7.1.153]
  CDK6 (100021675): cyclin dependent kinase 6 [K02091; EC 2.7.11.22]
  CTNNB1 (100022896): catenin beta 1 [K02105]
  BAX (100030412): BCL2 associated X, apoptosis regulator [K02159]
  100015722: calmodulin-alpha-like [K02183]
  CALM1 (100018191): calmodulin 1 [K02183]
  CALM3 (100021688): calmodulin 3 [K02183]
  100022649: calmodulin-alpha-like [K02183]
  CALML4 (100025795): calmodulin like 4 [K02183]
  CALM2 (100032171): calmodulin 2 [K02183]
  CASP3 (654273): caspase 3 [K02187; EC 3.4.22.56]
  654275: caspase-3-like protein 2 [K02187; EC 3.4.22.56]
  FADD (100031941): Fas associated via death domain [K02373]
  NFKB1 (100014446): nuclear factor kappa [K02580]
  PIK3R5 (100012464): phosphoinositide-3-kinase regulatory subunit 5 [K02649]
  PIK3R1 (100019317): phosphoinositide-3-kinase regulatory subunit 1 [K02649]
  PIK3R2 (100032726): phosphoinositide-3-kinase regulatory subunit 2 [K02649]
  PIK3R3 (100616957): phosphoinositide-3-kinase regulatory subunit 3 [K02649]
  PRKCA (100024674): protein kinase [K02677; EC 2.7.11.13]
  HRAS (100032921): HRas proto-oncogene, GTPase [K02833]
  RIPK1 (100028597): receptor interacting serine/threonine kinase 1 [K02861; EC 2.7.11.1]
  GSK3B (100012447): glycogen synthase kinase 3 beta [K03083; EC 2.7.11.26]
  SOS2 (100029256): SOS Ras/Rho guanine nucleotide exchange factor 2 [K03099]
  SOS1 (100618058): SOS Ras/Rac guanine nucleotide exchange factor 1 [K03099]
  TNF (100023069): tumor necrosis factor [K03156]
  TNFRSF1A (103104450): TNF receptor superfamily member 1A [K03158]
  TRADD (100019832): TNFRSF1A associated via death domain [K03171]
  TRAF2 (100017243): TNF receptor associated factor 2 [K03173; EC 2.3.2.27]
  CCR1 (100029967): C-C chemokine receptor type 1 [K04176]
  CCR3 (100029988): C-C chemokine receptor type 3 [K04178]
  100023438: C-C chemokine receptor type 5-like [K04180]
  100029731: C-C chemokine receptor type 5-like [K04180]
  100030002: C-C chemokine receptor type 5-like [K04180]
  CXCR4 (100016627): C-X-C motif chemokine receptor 4 [K04189]
  PTGER1 (100026455): prostaglandin E receptor 1 [K04258]
  PTGER2 (100015803): prostaglandin E receptor 2 [K04259]
  PTGER3 (100029509): prostaglandin E receptor 3 [K04260]
  103105351: prostaglandin E2 receptor EP3 subtype-like [K04260]
  PTGER4 (100018547): prostaglandin E receptor 4 [K04261]
  PRKACB (100011211): protein kinase cAMP-activated catalytic subunit beta [K04345; EC 2.7.11.11]
  PRKACA (100026861): protein kinase cAMP-activated catalytic subunit alpha [K04345; EC 2.7.11.11]
  100032298: cAMP-dependent protein kinase catalytic subunit alpha [K04345; EC 2.7.11.11]
  GNA12 (100010453): G protein subunit alpha 12 [K04346]
  GNG14 (100010184): guanine nucleotide-binding protein G(I)/G(S)/G(O) subunit gamma-7-like [K04347]
  GNG12 (100016914): G protein subunit gamma 12 [K04347]
  PPP3CB (100011077): protein phosphatase 3 catalytic subunit beta [K04348; EC 3.1.3.16]
  PPP3CA (100014900): protein phosphatase 3 catalytic subunit alpha [K04348; EC 3.1.3.16]
  PPP3CC (100033104): protein phosphatase 3 catalytic subunit gamma [K04348; EC 3.1.3.16]
  EGFR (100029625): epidermal growth factor receptor [K04361; EC 2.7.10.1]
  PDGFRA (100013088): platelet derived growth factor receptor alpha [K04363; EC 2.7.10.1]
  GRB2 (100022894): growth factor receptor bound protein 2 [K04364]
  RAF1 (100015410): Raf-1 proto-oncogene, serine/threonine kinase [K04366; EC 2.7.11.1]
  MAP2K1 (100018410): mitogen-activated protein kinase kinase 1 [K04368; EC 2.7.12.2]
  MAP2K2 (100018044): mitogen-activated protein kinase kinase 2 [K04369; EC 2.7.12.2]
  MAPK3 (100012916): mitogen-activated protein kinase 3 [K04371; EC 2.7.11.24]
  MAPK1 (100028096): mitogen-activated protein kinase 1 [K04371; EC 2.7.11.24]
  ATF4 (100012224): activating transcription factor 4 [K04374]
  ELK1 (100617037): ELK1, ETS transcription factor [K04375]
  MYC (100032344): v-myc avian myelocytomatosis viral oncogene homolog [K04377]
  IL1R1 (100017751): interleukin 1 receptor type 1 [K04386]
  RAC1 (100026992): ras-related C3 botulinum toxin substrate 1 (rho family, small GTP binding protein Rac1) [K04392]
  CASP18 (100017025): caspase-18 [K04398; EC 3.4.22.61]
  CASP8 (100617599): caspase-8 [K04398; EC 3.4.22.61]
  CASP9 (100027338): caspase 9 [K04399; EC 3.4.22.62]
  MAP2K6 (100029049): mitogen-activated protein kinase kinase 6 [K04433; EC 2.7.12.2]
  CRK (100012317): CRK proto-oncogene, adaptor protein [K04438]
  CRKL (100015312): CRK like proto-oncogene, adaptor protein [K04438]
  MAPK12 (100010279): mitogen-activated protein kinase 12 [K04441; EC 2.7.11.24]
  MAPK11 (100010891): mitogen-activated protein kinase 11 [K04441; EC 2.7.11.24]
  MAPK14 (100026324): mitogen-activated protein kinase 14 [K04441; EC 2.7.11.24]
  MAPK13 (100028821): mitogen-activated protein kinase 13 [K04441; EC 2.7.11.24]
  NFATC3 (100021991): nuclear factor of activated T-cells 3 [K04446, K17333]
  NFATC1 (100023153): nuclear factor of activated T-cells 1 [K04446]
  NFATC4 (100025432): nuclear factor of activated T-cells 4 [K04446, K17334]
  NFAT5 (100028106): nuclear factor of activated T-cells 5, tonicity-responsive [K04446]
  ATF2 (100025939): activating transcription factor 2 [K04450]
  TP53 (497248): tumor protein p53 [K04451]
  AKT2 (100014564): AKT serine/threonine kinase 2 [K04456; EC 2.7.11.1]
  AKT1 (100019947): AKT serine/threonine kinase 1 [K04456; EC 2.7.11.1]
  AKT3 (100027373): AKT serine/threonine kinase 3 [K04456; EC 2.7.11.1]
  CHUK (100027952): conserved helix-loop-helix ubiquitous kinase [K04467; EC 2.7.11.10]
  CCND1 (100013257): cyclin D1 [K04503]
  RHOA (100021110): ras homolog family member [K04513]
  ROCK1 (100618269): Rho associated coiled-coil containing protein kinase 1 [K04514; EC 2.7.11.39]
  IL1B (100026024): interleukin 1 beta [K04519]
  GNAO1 (100015137): G protein subunit alpha o1 [K04534]
  GNB1 (100010736): G protein subunit beta 1 [K04536]
  GNB2 (100017392): G protein subunit beta 2 [K04537]
  GNB4 (100013546): G protein subunit beta 4 [K04538]
  GNB5 (100031383): G protein subunit beta 5 [K04539]
  GNG3 (100010452): G protein subunit gamma 3 [K04540]
  GNG4 (100021132): G protein subunit gamma 4 [K04541]
  GNG5 (100011015): G protein subunit gamma 5 [K04542]
  GNG7 (100014687): G protein subunit gamma 7 [K04543]
  GNG8 (100016961): G protein subunit gamma 8 [K04544]
  GNG10 (100018189): G protein subunit gamma 10 [K04545]
  GNG13 (100017439): G protein subunit gamma 13 [K04547]
  GNGT2 (100018838): G protein subunit gamma transducin 2 [K04549]
  GNAI1 (100013052): G protein subunit alpha i1 [K04630]
  GNAI3 (100030095): G protein subunit alpha i3 [K04630]
  GNAI2 (100032986): G protein subunit alpha i2 [K04630]
  GNAS (100021523): GNAS complex locus [K04632]
  100029582: guanine nucleotide-binding protein G(s) subunit alpha [K04632]
  GNAQ (100011605): G protein subunit alpha q [K04634]
  GNA11 (100009763): G protein subunit alpha 11 [K04635]
  GNA13 (100024566): G protein subunit alpha 13 [K04639]
  RPS6KB1 (100010269): ribosomal protein S6 kinase B1 [K04688; EC 2.7.11.1]
  100011566: ribosomal protein S6 kinase beta-1-like [K04688; EC 2.7.11.1]
  RPS6KB2 (100014573): ribosomal protein S6 kinase B2 [K04688; EC 2.7.11.1]
  STAT3 (100011382): signal transducer and activator of transcription 3 [K04692]
  BID (100021895): BH3 interacting domain death agonist [K04726]
  NFKBIA (100011769): NFKB inhibitor alpha [K04734]
  RELA (100030053): RELA proto-oncogene, NF-kB subunit [K04735]
  ITPR1 (100013305): inositol 1,4,5-trisphosphate receptor type 1 [K04958]
  ITPR2 (100010212): inositol 1,4,5-trisphosphate receptor type 2 [K04959]
  ITPR3 (100025596): inositol 1,4,5-trisphosphate receptor type 3 [K04960]
  CXCR2 (100012302): C-X-C chemokine receptor type 2 [K05050]
  IL6R (100020561): interleukin 6 receptor [K05055]
  IL10RA (100031533): interleukin 10 receptor subunit alpha [K05134]
  IL10RB (100026691): interleukin 10 receptor subunit beta [K05135]
  IL6 (103104339): interleukin 6 [K05405]
  100022317: C-C motif chemokine 3-like 1 [K05408]
  103100967: C-C motif chemokine 5-like [K05408]
  103101147: C-C motif chemokine 3-like [K05408]
  IRF3 (100030239): interferon regulatory factor 3 [K05411]
  IFN3 (100021290): type I interferon 3 [K05414]
  IFN7 (100021311): type I interferon 7 [K05414]
  IFN4 (100021340): type I interferon 4 [K05414]
  100021368: interferon tau-2-like [K05414]
  100021419: interferon tau-2-like [K05414]
  100021467: interferon alpha-16-like [K05414]
  IFN2 (100021487): type I interferon 2 [K05414]
  IFNB1 (100021258): interferon beta [K05415]
  VEGFA (100012132): vascular endothelial growth factor [K05448]
  CX3CL1 (103091999): C-X3-C motif chemokine ligand 1 [K05508]
  TAP1 (100026750): transporter 1, ATP binding cassette subfamily [K05653; EC 7.4.2.14]
  100026215: antigen peptide transporter 2-like [K05654; EC 7.4.2.14]
  100026438: antigen peptide transporter 2-like [K05654; EC 7.4.2.14]
  100026571: antigen peptide transporter 2-like [K05654; EC 7.4.2.14]
  SRC (100029391): SRC proto-oncogene, non-receptor tyrosine kinase [K05704; EC 2.7.10.2]
  PTK2 (100027188): protein tyrosine kinase 2 [K05725; EC 2.7.10.2]
  PXN (100024494): paxillin [K05760]
  PLCB3 (100031263): phospholipase [K05858; EC 3.1.4.11]
  PLCB1 (100031660): phospholipase [K05858; EC 3.1.4.11]
  PLCB2 (100031869): phospholipase [K05858; EC 3.1.4.11]
  PLCB4 (100033281): phospholipase [K05858; EC 3.1.4.11]
  CREB1 (100014049): cAMP responsive element binding protein 1 [K05870]
  PTK2B (100025175): protein tyrosine kinase 2 beta [K05871; EC 2.7.10.2]
  PPP3R1 (100033302): protein phosphatase 3 regulatory subunit B, alpha [K06268]
  ITGAV (100028127): integrin subunit alpha V [K06487]
  ITGB3 (100025359): integrin subunit beta 3 [K06493]
  RB1 (100022630): RB transcriptional corepressor 1 [K06618]
  E2F3 (100017977): E2F transcription factor 3 [K06620]
  CDKN2A (554242): cyclin-dependent kinase inhibitor 2A [K06621]
  CDKN1A (100029103): cyclin dependent kinase inhibitor 1A [K06625]
  MDM2 (100021398): MDM2 proto-oncogene [K06643; EC 2.3.2.27]
  103092862: E3 ubiquitin-protein ligase Mdm2-like [K06643; EC 2.3.2.27]
  MHC-I (100009719): BOLA class I histocompatibility antigen, alpha chain BL3-7 [K06751]
  Mhc-1 (100024719): BOLA class I histocompatibility antigen, alpha chain BL3-7-like [K06751]
  MODO-UM (100026156): MHC class I antigen [K06751]
  MODO-UE (100026178): MHC class I antigen [K06751]
  MODO-UJ (100026665): MHC class I antigen [K06751]
  MODO-UI (100026781): MHC class I antigen [K06751]
  Modo-UA (100026802): patr class I histocompatibility antigen, A-5 alpha chain [K06751]
  MODO-UK (100026822): HLA class I histocompatibility antigen, A-69 alpha chain-like [K06751]
  Modo-UT5 (103092123): class I histocompatibility antigen, F10 alpha chain-like [K06751]
  Modo-UT6 (103092429): zinc-alpha-2-glycoprotein-like [K06751]
  103093835: class I histocompatibility antigen, Gogo-OKO alpha chain-like [K06751]
  Modo-UT9 (103093918): zinc-alpha-2-glycoprotein-like [K06751]
  Modo-UT10 (103094094): zinc-alpha-2-glycoprotein-like [K06751]
  103094634: major histocompatibility complex class I-related gene protein-like [K06751]
  103095253: zinc-alpha-2-glycoprotein-like [K06751]
  Modo-UT15 (103096009): zinc-alpha-2-glycoprotein-like [K06751]
  103103471: BOLA class I histocompatibility antigen, alpha chain BL3-7-like [K06751]
  103106169: uncharacterized LOC103106169 [K06751]
  Modo-UT3 (103106351): H-2 class I histocompatibility antigen, alpha chain-like [K06751]
  107651120: RT1 class I histocompatibility antigen, AA alpha chain-like [K06751]
  107651418: mamu class I histocompatibility antigen, alpha chain F-like [K06751]
  MHC-1 (751097): major histocompatibility complex class I [K06751]
  MODO-UG (780946): MHC class I antigen [K06751]
  MODO-UB (790902): MHC class I antigen [K06751]
  MODO-UC (790903): MHC class I antigen [K06751]
  MTOR (100619675): mechanistic target of rapamycin [K07203; EC 2.7.11.1]
  EIF4EBP1 (100029774): eukaryotic translation initiation factor 4E binding protein 1 [K07205]
  TSC1 (100017591): tuberous sclerosis 1 [K07206]
  TSC2 (100011431): tuberous sclerosis 2 [K07207]
  RHEB (100018870): Ras homolog enriched in brain [K07208]
  IKBKB (100033031): inhibitor of nuclear factor kappa [K07209; EC 2.7.11.10]
  IKBKG (100022918): inhibitor of nuclear factor kappa [K07210]
  ARHGEF12 (100030904): Rho guanine nucleotide exchange factor 12 [K07532]
  GNB3 (100013759): G protein subunit beta 3 [K07825]
  KRAS (554186): KRAS proto-oncogene, GTPase [K07827]
  100022523: GTPase NRas-like [K07828]
  NRAS (554197): neuroblastoma RAS viral oncogene homolog [K07828]
  RAC2 (100017517): ras-related C3 botulinum toxin substrate 2 (rho family, small GTP binding protein Rac2) [K07860]
  RAC3 (100029873): ras-related C3 botulinum toxin substrate 3 (rho family, small GTP binding protein Rac3) [K07861]
  ADCY1 (100030463): adenylate cyclase 1 [K08041; EC 4.6.1.1]
  ADCY2 (100013164): adenylate cyclase 2 [K08042; EC 4.6.1.1]
  ADCY3 (100025332): adenylate cyclase 3 [K08043; EC 4.6.1.1]
  ADCY4 (100030872): adenylate cyclase 4 [K08044; EC 4.6.1.1]
  ADCY5 (100019274): adenylate cyclase 5 [K08045; EC 4.6.1.1]
  ADCY7 (100013823): adenylate cyclase 7 [K08047; EC 4.6.1.1]
  ADCY8 (100026554): adenylate cyclase 8 [K08048; EC 4.6.1.1]
  ADCY9 (100013831): adenylate cyclase 9 [K08049; EC 4.6.1.1]
  B2M (554191): beta-2-microglobulin [K08055]
  PDIA3 (100011727): protein disulfide isomerase family [K08056; EC 5.3.4.1]
  100019508: calreticulin-like [K08057]
  CALR (100027415): calreticulin [K08057]
  TAPBP (100027179): TAP binding protein (tapasin) [K08058]
  CYCS (100010620): cytochrome c [K08738]
  100026811: cytochrome c, testis-specific-like [K08738]
  CREB5 (100032634): cAMP responsive element binding protein 5 [K09047]
  CREB3L1 (100015046): cAMP responsive element binding protein 3 like 1 [K09048]
  CREB3L2 (100017208): cAMP responsive element binding protein 3 like 2 [K09048]
  CREB3L4 (100020067): cAMP responsive element binding protein 3 like 4 [K09048]
  CREB3L3 (100022547): cAMP responsive element binding protein 3 like 3 [K09048]
  CREB3 (103104366): cAMP responsive element binding protein 3 [K09048]
  ATF6B (100025603): activating transcription factor 6 beta [K09049]
  E2F2 (100009746): E2F transcription factor 2 [K09389]
  TRAF5 (100022268): TNF receptor associated factor 5 [K09849]
  IL8 (100023722): interleukin-8 [K10030]
  CXCL12 (100016207): C-X-C motif chemokine ligand 12 [K10031]
  JAK1 (100031307): Janus kinase 1 [K11217; EC 2.7.10.2]
  PTGS2 (100024802): prostaglandin-endoperoxide synthase 2 [K11987; EC 1.14.99.1]
  ARHGEF11 (100023997): Rho guanine nucleotide exchange factor 11 [K12331]
  CCL5 (100021011): C-C motif chemokine ligand 5 [K12499]
  STING1 (100025682): transmembrane protein 173 [K12654]
  100017283: C-C motif chemokine 4-like [K12964]
  100017328: C-C motif chemokine 4-like [K12964]
  100017364: C-C motif chemokine 4-like [K12964]
  100017393: C-C motif chemokine 4-like [K12964]
  100017436: C-C motif chemokine 4-like [K12964]
  100020842: C-C motif chemokine 4-like [K12964]
  103099606: C-C motif chemokine 3-like [K12964]
  103101444: C-C motif chemokine 4-like [K12964]
  BAK1 (100027503): BCL2 antagonist/killer 1 [K14021]
  103093665: C-C motif chemokine 2-like [K14624]
  AKAP13 (100017779): A-kinase anchoring protein 13 [K16529]
  NFATC2 (100028435): nuclear factor of activated T-cells 2 [K17332]
  ROCK2 (100032706): Rho associated coiled-coil containing protein kinase 2 [K17388; EC 2.7.11.39]
  E2F1 (100032280): E2F transcription factor 1 [K17454]
  CGAS (100021282): Mab-21 domain containing 1 [K17834; EC 2.7.7.86]
  PRKCB (100013346): protein kinase [K19662; EC 2.7.11.13]
  TAPBPL (103093890): tapasin-related protein [K28445]

The pathway described above: Human cytomegalovirus infection - Monodelphis domestica (gray short-tailed opossum)
KEGG pathway mdo05163
Class: Human Diseases > Infectious disease: viral
